MapMan bin: Protein translocation > nucleus > nucleocytoplasmic transport > nuclear transport receptor activities > transport karyopherin (TNPO3)
Species: Glycine max
Database: MapMan bin assignment (MapMan store resource 533)
Identifier: 23.5.2.1.14
Parent bin: Protein translocation > nucleus > nucleocytoplasmic transport > nuclear transport receptor activities

Genes assigned to this bin (2):
- LOC100780430 (transportin MOS14)
- LOC100808691 (transportin MOS14)
